Phosphatidylglycerol biosynthesis in Macrococcoides canis

Class: Phospholipid metabolism. Proteins placed by automatic annotation (unreviewed entries).

Sub-pathway: phosphatidylglycerol from CDP-diacylglycerol
Step 1 of 2: CDP-diacylglycerol--glycerol-3-phosphate 1-phosphatidyltransferase (EC 2.7.8.5). Genes: pgsA (MCCS_11110, A0A1W7AAY7)
  a CDP-1,2-diacyl-sn-glycerol + sn-glycerol 3-phosphate = a 1,2-diacyl-sn-glycero-3-phospho-(1'-sn-glycero-3'-phosphate) + CMP + H(+) [RHEA:12593]
